Gluconeogenesis in Globicatella sulfidifaciens DSM 15739

Class: Carbohydrate biosynthesis. Proteins placed by automatic annotation (unreviewed entries).

Member: fructose-bisphosphatase (EC 3.1.3.11). Genes: fbp (SAMN02746011_00347, A0A1T4JSC1)
  beta-D-fructose 1,6-bisphosphate + H2O = beta-D-fructose 6-phosphate + phosphate [RHEA:11064]
Member: glucose-6-phosphate isomerase (EC 5.3.1.9). Genes: pgi (SAMN02746011_01885, A0A1T4NW45)
  alpha-D-glucose 6-phosphate = beta-D-fructose 6-phosphate [RHEA:11816]
Member: triose-phosphate isomerase (EC 5.3.1.1). Genes: tpiA (SAMN02746011_01766, A0A1T4NIS8)
  D-glyceraldehyde 3-phosphate = dihydroxyacetone phosphate [RHEA:18585]
Member: phosphoenolpyruvate carboxykinase (ATP) (EC 4.1.1.49). Genes: SAMN02746011_00179 (A0A1T4JMF1)
  oxaloacetate + ATP = phosphoenolpyruvate + ADP + CO2 [RHEA:18617]
